# Benzoate degradation - Dickeya solani IPO 2222
KEGG pathway dso00362
Organism: Dickeya solani IPO 2222 (Prokaryotes > Bacteria > Enterobacteria > Dickeya)
Genes are placed on KEGG's reference pathway by orthology. The organism may not use every step.
Class: Metabolism > Xenobiotics biodegradation and metabolism

Reactions:
* Cyclohexane-1-carboxylate => trans-4-Hydroxycyclohexanecarboxylate. Cyclohexane-1-carboxylate + 2 Reduced ferredoxin + Oxygen + 2 H+ <=> trans-4-Hydroxycyclohexanecarboxylate + 2 Oxidized ferredoxin + H2O (R13327, EC 1.14.15.40). Catalysed by ferredoxin, 2Fe-2S: A4U42_03155.
* 2-Hydroxymuconate <=> gamma-Oxalocrotonate (R03966, EC 5.3.2.6). Catalysed by 4-oxalocrotonate tautomerase: A4U42_08220, A4U42_20830.
* 3-Oxoadipyl-CoA => Succinyl-CoA + Acetyl-CoA. Succinyl-CoA + Acetyl-CoA <=> CoA + 3-Oxoadipyl-CoA (R00829, EC 2.3.1.16). Catalysed by acetyl-CoA acyltransferase: A4U42_02145, fadA (A4U42_10140).
* 3-Carboxy-cis,cis-muconate => 2-Carboxy-2,5-dihydro-5-oxofuran-2-acetate. 2-Carboxy-2,5-dihydro-5-oxofuran-2-acetate <=> 3-Carboxy-cis,cis-muconate (R03307, EC 5.5.1.2). Catalysed by 3-carboxy-cis,cis-muconate cycloisomerase: A4U42_09175.
* 2-Carboxy-2,5-dihydro-5-oxofuran-2-acetate <=> 2-Oxo-2,3-dihydrofuran-5-acetate. 2-Carboxy-2,5-dihydro-5-oxofuran-2-acetate <=> 2-Oxo-2,3-dihydrofuran-5-acetate + CO2 (R03470, EC 4.1.1.44). Catalysed by 4-carboxymuconolactone decarboxylase: A4U42_16600.
* Parapyruvate => Pyruvate. Parapyruvate <=> 2 Pyruvate (R00008, EC 4.1.3.17). Catalysed by 4-hydroxy-4-methyl-2-oxoglutarate aldolase: A4U42_02995, A4U42_16850.
* 3-Hydroxypimeloyl-CoA => 3-Oxopimeloyl-CoA. 3-Hydroxypimeloyl-CoA + NAD+ <=> 3-Oxopimeloyl-CoA + NADH + H+ (R05305, EC 1.1.1.35). Catalysed by 3-hydroxyacyl-CoA dehydrogenase / enoyl-CoA hydratase / 3-hydroxybutyryl-CoA epimerase: fadJ (A4U42_02140); 3-hydroxyacyl-CoA dehydrogenase / enoyl-CoA hydratase / 3-hydroxybutyryl-CoA epimerase / enoyl-CoA isomerase: fadB (A4U42_10145).
* 3-Oxopimeloyl-CoA => Glutaryl-CoA. 3-Oxopimeloyl-CoA + CoA <=> Glutaryl-CoA + Acetyl-CoA (R05586, EC 2.3.1.16). Catalysed by acetyl-CoA acyltransferase: A4U42_02145, fadA.
* Crotonoyl-CoA => (S)-3-Hydroxybutanoyl-CoA. (S)-3-Hydroxybutanoyl-CoA <=> Crotonoyl-CoA + H2O (R03026, EC 4.2.1.17). Catalysed by 3-hydroxyacyl-CoA dehydrogenase / enoyl-CoA hydratase / 3-hydroxybutyryl-CoA epimerase: fadJ; 3-hydroxyacyl-CoA dehydrogenase / enoyl-CoA hydratase / 3-hydroxybutyryl-CoA epimerase / enoyl-CoA isomerase: fadB.
* Acetoacetyl-CoA => Acetyl-CoA. 2 Acetyl-CoA <=> CoA + Acetoacetyl-CoA (R00238, EC 2.3.1.16). Catalysed by acetyl-CoA acyltransferase: A4U42_02145, fadA.
* 4-Carboxy-4-hydroxy-2-oxoadipate <=> Oxaloacetate + Pyruvate (R00350, EC 4.1.3.17). Catalysed by 4-hydroxy-4-methyl-2-oxoglutarate aldolase: A4U42_02995, A4U42_16850.
